Target: Dct
Organism: Mus musculus (translated from human by orthology)
Identifier: P29812
Protein name: L-dopachrome tautomerase

Regulation collected from pathway and interaction resources:
- Sox10 (Transcription factor SOX-10) activates Dct [SPIKE; PMID 14706856]
- Signalling regulators without a cited paper, each activates Dct: Mitf [Wang]
- Mitf (Microphthalmia-associated transcription factor) induces transcription of Dct [ExTRI, KEGG, NTNU.Curated, PAZAR, ReMap, SIGNOR, TFactS, TRRUST, DoRothEA confidence A; PMID 11310793, 11543611, 12032083, 12753399, 14706856, 15250937, 15892717, 19067971, 1999537, 19995375, 22371403, 8995290]
- Lef1 (Lymphoid enhancer-binding factor 1) induces transcription of Dct [ExTRI, NTNU.Curated, RegNetwork, TFactS, TRED, DoRothEA confidence A; PMID 12032083, 12753399, 1999537, 22427932]
- Sox10 (Transcription factor SOX-10) represses transcription of Dct [ExTRI, TFactS, TFe, DoRothEA confidence A; PMID 11543611, 14706856, 15250937, 1999537]
- Ctnnb1 (Catenin beta-1) induces transcription of Dct [TFactS; PMID 12032083]
- Esr1 (Estrogen receptor) induces transcription of Dct [ExTRI, TRRUST, DoRothEA confidence D; PMID 15892717]
- Otx2 induces transcription of Dct [ExTRI, GOA, TRRUST, DoRothEA confidence D; PMID 12559959]
- Sox9 (Transcription factor SOX-9) induces transcription of Dct [GEREDB, TRRUST, DoRothEA confidence D; PMID 17702866]
- Tcf4 represses transcription of Dct [Pavlidis2021; PMID 11382753]
- Tfe3 (Transcription factor E3) induces transcription of Dct [ExTRI, NTNU.Curated; PMID 12032083]
- Binding partners, no direction known: Dct [BioGRID, HINT, HPRD, Lit-BM-17; PMID 10079069, 9356298]